A KEGG organism pathway
Organism: Steroidobacter denitrificans (Prokaryotes > Bacteria > other Gammaproteobacteria > Steroidobacter)
Derived from the reference map by orthology, which does not show that the pathway is active here.

[Reaction sequence 1]
Step 1: Pyruvate + Thiamin diphosphate => 2-(alpha-Hydroxyethyl)thiamine diphosphate. Pyruvate + Thiamin diphosphate <=> 2-(alpha-Hydroxyethyl)thiamine diphosphate + CO2 (R00014, EC 1.2.4.1). Catalysed by pyruvate dehydrogenase E1 component: ACG33_11195.
Step 2: 2-(alpha-Hydroxyethyl)thiamine diphosphate + Enzyme N6-(lipoyl)lysine <=> [Dihydrolipoyllysine-residue acetyltransferase] S-acetyldihydrolipoyllysine + Thiamin diphosphate (R03270, EC 1.2.4.1). Catalysed by pyruvate dehydrogenase E1 component: ACG33_11195.
Step 3: [Dihydrolipoyllysine-residue acetyltransferase] S-acetyldihydrolipoyllysine => Acetyl-CoA + Enzyme N6-(dihydrolipoyl)lysine. Acetyl-CoA + Enzyme N6-(dihydrolipoyl)lysine <=> CoA + [Dihydrolipoyllysine-residue acetyltransferase] S-acetyldihydrolipoyllysine (R02569, EC 2.3.1.12). Catalysed by pyruvate dehydrogenase E2 component (dihydrolipoyllysine-residue acetyltransferase): ACG33_01280, ACG33_11190.
- Alternative to steps 1-3: Pyruvate => Acetyl-CoA. Pyruvate + CoA + NAD+ <=> Acetyl-CoA + CO2 + NADH + H+ (R00209, EC 1.2.1.104). Catalysed by pyruvate dehydrogenase E1 component: ACG33_11195; dihydrolipoyl dehydrogenase: ACG33_08630, ACG33_11185; pyruvate dehydrogenase E2 component (dihydrolipoyllysine-residue acetyltransferase): ACG33_01280, ACG33_11190.
Step 4: Enzyme N6-(dihydrolipoyl)lysine <=> Enzyme N6-(lipoyl)lysine. Enzyme N6-(dihydrolipoyl)lysine + NAD+ <=> Enzyme N6-(lipoyl)lysine + NADH + H+ (R07618, EC 1.8.1.4). Catalysed by dihydrolipoyl dehydrogenase: ACG33_08630, ACG33_11185.

[Reaction sequence 2]
Step 1: Octanoyl-[acp] => [Lipoyl-carrier protein E2]-N6-octanoyl-L-lysine. Octanoyl-[acp] + Lipoyl-carrier protein E2 <=> [Lipoyl-carrier protein E2]-N6-octanoyl-L-lysine + Acyl-carrier protein (R12427, EC 2.3.1.181). Catalysed by lipoyl(octanoyl) transferase: ACG33_06340.
Step 2: [Lipoyl-carrier protein E2]-N6-octanoyl-L-lysine => Enzyme N6-(dihydrolipoyl)lysine. [Lipoyl-carrier protein E2]-N6-octanoyl-L-lysine + [Fe-S] cluster scaffold protein carrying a [4Fe-4S]2+ cluster + 2 S-Adenosyl-L-methionine + 2 Reduced [2Fe-2S] ferredoxin + 8 H+ <=> Enzyme N6-(dihydrolipoyl)lysine + [Fe-S] cluster scaffold protein + 2 Hydrogen sulfide + 4 Fe2+ + 2 L-Methionine + 2 5'-Deoxyadenosine + 2 Oxidized [2Fe-2S] ferredoxin (R12423, EC 2.8.1.8). Catalysed by lipoyl synthase: ACG33_06335.
Step 3: From the substrate of step 1: Octanoyl-[acp] => [Glycine cleavage system H]-N6-octanoyl-L-lysine. Octanoyl-[acp] + Glycine cleavage system H <=> [Glycine cleavage system H]-N6-octanoyl-L-lysine + Acyl-carrier protein (R12428, EC 2.3.1.181). Catalysed by lipoyl(octanoyl) transferase: ACG33_06340.
Step 4: [Glycine cleavage system H]-N6-octanoyl-L-lysine => Dihydrolipoylprotein. [Glycine cleavage system H]-N6-octanoyl-L-lysine + [Fe-S] cluster scaffold protein carrying a [4Fe-4S]2+ cluster + 2 S-Adenosyl-L-methionine + 2 Reduced [2Fe-2S] ferredoxin + 8 H+ <=> Dihydrolipoylprotein + [Fe-S] cluster scaffold protein + 2 Hydrogen sulfide + 4 Fe2+ + 2 L-Methionine + 2 5'-Deoxyadenosine + 2 Oxidized [2Fe-2S] ferredoxin (R12424, EC 2.8.1.8). Catalysed by lipoyl synthase: ACG33_06335.

[Reaction sequence 3]
Step 1: Glycine + Lipoylprotein <=> [Protein]-S8-aminomethyldihydrolipoyllysine + CO2 (R03425, EC 1.4.4.2). Catalysed by glycine cleavage system P protein (glycine dehydrogenase) subunit 1: ACG33_06160; glycine cleavage system P protein (glycine dehydrogenase) subunit 2: ACG33_06165.
Step 2: [Protein]-S8-aminomethyldihydrolipoyllysine + Tetrahydrofolate <=> Dihydrolipoylprotein + 5,10-Methylenetetrahydrofolate + Ammonia (R04125, EC 2.1.2.10). Catalysed by glycine cleavage system T protein (aminomethyltransferase): gcvT (ACG33_06150).
Step 3: Dihydrolipoylprotein <=> Lipoylprotein. Dihydrolipoylprotein + NAD+ <=> Lipoylprotein + NADH + H+ (R03815, EC 1.8.1.4). Catalysed by dihydrolipoyl dehydrogenase: ACG33_08630, ACG33_11185.
Step 4: From the substrate of step 2: Glycine + Tetrahydrofolate => Ammonia + 5,10-Methylenetetrahydrofolate. Glycine + Tetrahydrofolate + NAD+ <=> 5,10-Methylenetetrahydrofolate + Ammonia + CO2 + NADH + H+ (R01221, EC 1.4.1.27). Catalysed by glycine cleavage system P protein (glycine dehydrogenase) subunit 1: ACG33_06160; glycine cleavage system P protein (glycine dehydrogenase) subunit 2: ACG33_06165; dihydrolipoyl dehydrogenase: ACG33_08630, ACG33_11185; glycine cleavage system T protein (aminomethyltransferase): gcvT; glycine cleavage system H protein: ACG33_06155.

[Further reactions]
- Links Enzyme N6-(dihydrolipoyl)lysine + 2-Methylpropanoyl-CoA and [Dihydrolipoyllysine-residue (2-methylpropanoyl)transferase] S-(2-methylpropanoyl)dihydrolipoyllysine. 2-Methylpropanoyl-CoA + Enzyme N6-(dihydrolipoyl)lysine <=> CoA + [Dihydrolipoyllysine-residue (2-methylpropanoyl)transferase] S-(2-methylpropanoyl)dihydrolipoyllysine (R02662, EC 2.3.1.168). Catalysed by 2-oxoisovalerate dehydrogenase E2 component (dihydrolipoyl transacylase): ACG33_01950.
- Links Enzyme N6-(dihydrolipoyl)lysine + (S)-2-Methylbutanoyl-CoA and [Dihydrolipoyllysine-residue (2-methylpropanoyl)transferase] S-(2-methylbutanoyl)dihydrolipoyllysine. (S)-2-Methylbutanoyl-CoA + Enzyme N6-(dihydrolipoyl)lysine <=> CoA + [Dihydrolipoyllysine-residue (2-methylpropanoyl)transferase] S-(2-methylbutanoyl)dihydrolipoyllysine (R03174, EC 2.3.1.168). Catalysed by 2-oxoisovalerate dehydrogenase E2 component (dihydrolipoyl transacylase): ACG33_01950.
- Links Enzyme N6-(dihydrolipoyl)lysine + 3-Methylbutanoyl-CoA and [Dihydrolipoyllysine-residue (2-methylpropanoyl)transferase] S-(3-methylbutanoyl)dihydrolipoyllysine. 3-Methylbutanoyl-CoA + Enzyme N6-(dihydrolipoyl)lysine <=> CoA + [Dihydrolipoyllysine-residue (2-methylpropanoyl)transferase] S-(3-methylbutanoyl)dihydrolipoyllysine (R04097, EC 2.3.1.168). Catalysed by 2-oxoisovalerate dehydrogenase E2 component (dihydrolipoyl transacylase): ACG33_01950.
- 2-Oxoglutarate + Thiamin diphosphate => 3-Carboxy-1-hydroxypropyl-ThPP. 2-Oxoglutarate + Thiamin diphosphate <=> 3-Carboxy-1-hydroxypropyl-ThPP + CO2 (R00621, EC 1.2.4.2). Catalysed by 2-oxoglutarate dehydrogenase E1 component: ACG33_08640.
- 3-Carboxy-1-hydroxypropyl-ThPP + Enzyme N6-(lipoyl)lysine <=> [Dihydrolipoyllysine-residue succinyltransferase] S-succinyldihydrolipoyllysine + Thiamin diphosphate (R03316, EC 1.2.4.2). Catalysed by 2-oxoglutarate dehydrogenase E1 component: ACG33_08640.
- Links Thiamin diphosphate + 3-Methyl-2-oxobutanoic acid and 2-Methyl-1-hydroxypropyl-ThPP. 3-Methyl-2-oxobutanoic acid + Thiamin diphosphate <=> 2-Methyl-1-hydroxypropyl-ThPP + CO2 (R07599, EC 1.2.4.4). Catalysed by 2-oxoisovalerate dehydrogenase E1 component subunit alpha: ACG33_01960; 2-oxoisovalerate dehydrogenase E1 component subunit beta: ACG33_01955.
- Links 2-Methyl-1-hydroxypropyl-ThPP + Enzyme N6-(lipoyl)lysine and Thiamin diphosphate + [Dihydrolipoyllysine-residue (2-methylpropanoyl)transferase] S-(2-methylpropanoyl)dihydrolipoyllysine. 2-Methyl-1-hydroxypropyl-ThPP + Enzyme N6-(lipoyl)lysine <=> [Dihydrolipoyllysine-residue (2-methylpropanoyl)transferase] S-(2-methylpropanoyl)dihydrolipoyllysine + Thiamin diphosphate (R07600, EC 1.2.4.4). Catalysed by 2-oxoisovalerate dehydrogenase E1 component subunit alpha: ACG33_01960; 2-oxoisovalerate dehydrogenase E1 component subunit beta: ACG33_01955.
- Links Thiamin diphosphate + 4-Methyl-2-oxopentanoate and 3-Methyl-1-hydroxybutyl-ThPP. 4-Methyl-2-oxopentanoate + Thiamin diphosphate <=> 3-Methyl-1-hydroxybutyl-ThPP + CO2 (R07601, EC 1.2.4.4). Catalysed by 2-oxoisovalerate dehydrogenase E1 component subunit alpha: ACG33_01960; 2-oxoisovalerate dehydrogenase E1 component subunit beta: ACG33_01955.
- Links 3-Methyl-1-hydroxybutyl-ThPP + Enzyme N6-(lipoyl)lysine and Thiamin diphosphate + [Dihydrolipoyllysine-residue (2-methylpropanoyl)transferase] S-(3-methylbutanoyl)dihydrolipoyllysine. 3-Methyl-1-hydroxybutyl-ThPP + Enzyme N6-(lipoyl)lysine <=> [Dihydrolipoyllysine-residue (2-methylpropanoyl)transferase] S-(3-methylbutanoyl)dihydrolipoyllysine + Thiamin diphosphate (R07602, EC 1.2.4.4). Catalysed by 2-oxoisovalerate dehydrogenase E1 component subunit alpha: ACG33_01960; 2-oxoisovalerate dehydrogenase E1 component subunit beta: ACG33_01955.
- Links Thiamin diphosphate + (S)-3-Methyl-2-oxopentanoic acid and 2-Methyl-1-hydroxybutyl-ThPP. (S)-3-Methyl-2-oxopentanoic acid + Thiamin diphosphate <=> 2-Methyl-1-hydroxybutyl-ThPP + CO2 (R07603, EC 1.2.4.4). Catalysed by 2-oxoisovalerate dehydrogenase E1 component subunit alpha: ACG33_01960; 2-oxoisovalerate dehydrogenase E1 component subunit beta: ACG33_01955.
- Links 2-Methyl-1-hydroxybutyl-ThPP + Enzyme N6-(lipoyl)lysine and Thiamin diphosphate + [Dihydrolipoyllysine-residue (2-methylpropanoyl)transferase] S-(2-methylbutanoyl)dihydrolipoyllysine. 2-Methyl-1-hydroxybutyl-ThPP + Enzyme N6-(lipoyl)lysine <=> [Dihydrolipoyllysine-residue (2-methylpropanoyl)transferase] S-(2-methylbutanoyl)dihydrolipoyllysine + Thiamin diphosphate (R07604, EC 1.2.4.4). Catalysed by 2-oxoisovalerate dehydrogenase E1 component subunit alpha: ACG33_01960; 2-oxoisovalerate dehydrogenase E1 component subunit beta: ACG33_01955.
- [Dihydrolipoyllysine-residue succinyltransferase] S-glutaryldihydrolipoyllysine => Enzyme N6-(dihydrolipoyl)lysine + Glutaryl-CoA. Glutaryl-CoA + Enzyme N6-(dihydrolipoyl)lysine <=> CoA + [Dihydrolipoyllysine-residue succinyltransferase] S-glutaryldihydrolipoyllysine (R02571, EC 2.3.1.61). Catalysed by 2-oxoglutarate dehydrogenase E2 component (dihydrolipoamide succinyltransferase): ACG33_08635.
- [Dihydrolipoyllysine-residue succinyltransferase] S-succinyldihydrolipoyllysine => Succinyl-CoA + Enzyme N6-(dihydrolipoyl)lysine. Succinyl-CoA + Enzyme N6-(dihydrolipoyl)lysine <=> CoA + [Dihydrolipoyllysine-residue succinyltransferase] S-succinyldihydrolipoyllysine (R02570, EC 2.3.1.61). Catalysed by 2-oxoglutarate dehydrogenase E2 component (dihydrolipoamide succinyltransferase): ACG33_08635.

The pathway described above: Lipoic acid metabolism - Steroidobacter denitrificans
KEGG pathway sdf00785
Class: Metabolism > Metabolism of cofactors and vitamins

[Modules complete in this genome]
- Glycine cleavage system (M00621)
- Pyruvate oxidation, pyruvate => acetyl-CoA (M00307)
- Lipoic acid biosynthesis, plants and bacteria, octanoyl-ACP => dihydrolipoyl-E2/H (M00881)
